Organism: Corallococcus terminator. Proteins placed by automatic annotation (unreviewed entries).

Sub-pathway: IMP from 5-formamido-1-(5-phospho-D-ribosyl)imidazole-4-carboxamide
Step 1 of 1: IMP cyclohydrolase (EC 3.5.4.10); phosphoribosylaminoimidazolecarboxamide formyltransferase (EC 2.1.2.3). Genes: purH (D7V88_28550, A0A3A8IMN5)
  IMP + H2O = 5-formamido-1-(5-phospho-D-ribosyl)imidazole-4-carboxamide [RHEA:18445]
  (6R)-10-formyltetrahydrofolate + 5-amino-1-(5-phospho-beta-D-ribosyl)imidazole-4-carboxamide = 5-formamido-1-(5-phospho-D-ribosyl)imidazole-4-carboxamide + (6S)-5,6,7,8-tetrahydrofolate [RHEA:22192]

Sub-pathway: N(1)-(5-phospho-D-ribosyl)glycinamide from 5-phospho-alpha-D-ribose 1-diphosphate
Step 1 of 2: amidophosphoribosyltransferase (EC 2.4.2.14). Genes: purF (D7V88_28280, A0A3A8I8Q1)
  5-phospho-beta-D-ribosylamine + L-glutamate + diphosphate = 5-phospho-alpha-D-ribose 1-diphosphate + L-glutamine + H2O [RHEA:14905]
Step 2 of 2: phosphoribosylamine--glycine ligase (EC 6.3.4.13). Genes: purD (D7V88_28560, A0A3A8IQ94)
  5-phospho-beta-D-ribosylamine + glycine + ATP = N(1)-(5-phospho-beta-D-ribosyl)glycinamide + ADP + phosphate + H(+) [RHEA:17453]

Sub-pathway: N(2)-formyl-N(1)-(5-phospho-D-ribosyl)glycinamide from N(1)-(5-phospho-D-ribosyl)glycinamide (10-formyl THF route)
Step 1 of 1: phosphoribosylglycinamide formyltransferase 1 (EC 2.1.2.2). Genes: purN (D7V88_09865, A0A3A8J6A5)
  N(1)-(5-phospho-beta-D-ribosyl)glycinamide + (6R)-10-formyltetrahydrofolate = N(2)-formyl-N(1)-(5-phospho-beta-D-ribosyl)glycinamide + (6S)-5,6,7,8-tetrahydrofolate + H(+) [RHEA:15053]

Sub-pathway: 5-amino-1-(5-phospho-D-ribosyl)imidazole from N(2)-formyl-N(1)-(5-phospho-D-ribosyl)glycinamide
Step 1 of 2: phosphoribosylformylglycinamidine synthase (EC 6.3.5.3). Genes: purL (D7V88_22610, A0A3A8IL05)
  N(2)-formyl-N(1)-(5-phospho-beta-D-ribosyl)glycinamide + L-glutamine + ATP + H2O = 2-formamido-N(1)-(5-O-phospho-beta-D-ribosyl)acetamidine + L-glutamate + ADP + phosphate + H(+) [RHEA:17129]
Step 2 of 2: phosphoribosylformylglycinamidine cyclo-ligase (EC 6.3.3.1). Genes: purM (D7V88_09860, A0A3A8J808)
  2-formamido-N(1)-(5-O-phospho-beta-D-ribosyl)acetamidine + ATP = 5-amino-1-(5-phospho-beta-D-ribosyl)imidazole + ADP + phosphate + H(+) [RHEA:23032]

Sub-pathway: 5-amino-1-(5-phospho-D-ribosyl)imidazole-4-carboxylate from 5-amino-1-(5-phospho-D-ribosyl)imidazole (N5-CAIR route)
Step 1 of 2: 5-(carboxyamino)imidazole ribonucleotide synthase (EC 6.3.4.18). Genes: purK (D7V88_38780, A0A3A8HKV6)
  5-amino-1-(5-phospho-beta-D-ribosyl)imidazole + hydrogencarbonate + ATP = 5-carboxyamino-1-(5-phospho-D-ribosyl)imidazole + ADP + phosphate + 2 H(+) [RHEA:19317]
Step 2 of 2: 5-(carboxyamino)imidazole ribonucleotide mutase (EC 5.4.99.18). Genes: purE (D7V88_38775, A0A3A8HWZ1)
  5-carboxyamino-1-(5-phospho-D-ribosyl)imidazole + H(+) = 5-amino-1-(5-phospho-D-ribosyl)imidazole-4-carboxylate [RHEA:13193]

Sub-pathway: 5-amino-1-(5-phospho-D-ribosyl)imidazole-4-carboxamide from 5-amino-1-(5-phospho-D-ribosyl)imidazole-4-carboxylate
Step 1 of 2: phosphoribosylaminoimidazolesuccinocarboxamide synthase (EC 6.3.2.6). Genes: purC (D7V88_15565, A0A3A8JE40)
  5-amino-1-(5-phospho-D-ribosyl)imidazole-4-carboxylate + L-aspartate + ATP = (2S)-2-[5-amino-1-(5-phospho-beta-D-ribosyl)imidazole-4-carboxamido]succinate + ADP + phosphate + 2 H(+) [RHEA:22628]
Step 2 of 2: adenylosuccinate lyase (EC 4.3.2.2). Genes: D7V88_15570 (A0A3A8JB42)
  (2S)-2-[5-amino-1-(5-phospho-beta-D-ribosyl)imidazole-4-carboxamido]succinate = 5-amino-1-(5-phospho-beta-D-ribosyl)imidazole-4-carboxamide + fumarate [RHEA:23920]
  N(6)-(1,2-dicarboxyethyl)-AMP = fumarate + AMP [RHEA:16853]

Sub-pathway: formate from 10-formyl-5,6,7,8-tetrahydrofolate
Step 1 of 1: formyltetrahydrofolate deformylase (EC 3.5.1.10). Genes: purU (D7V88_39900, A0A3A8HHI7)
  (6R)-10-formyltetrahydrofolate + H2O = (6S)-5,6,7,8-tetrahydrofolate + formate + H(+) [RHEA:19833]

Pathway: IMP biosynthesis via de novo pathway (purine metabolism) in Corallococcus terminator.
